Pathway: Peroxisome - yeast - Puccinia triticina (wheat leaf rust)
KEGG pathway ptrc04149
Organism: Puccinia triticina (wheat leaf rust) (Eukaryotes > Fungi > Basidiomycetes > Pucciniomycetes)
The steps and any description are KEGG's general ones. This genome's genes are matched to them by orthology.
Class: Cellular Processes > Transport and catabolism

Genes:
* PtA15_12A479: uncharacterized protein [K10956]
* PtA15_13A415: uncharacterized protein [K09481]
* PtA15_12A339: uncharacterized protein [K07342]
* PtA15_17A125: uncharacterized protein [K01551; EC 7.3.2.7, 7.3.-.-]
* PtA15_2A337: uncharacterized protein [K28907]
* PtA15_6A276: uncharacterized protein [K28907]
* PtA15_4A683: uncharacterized protein [K13335]
* PtA15_1A1021: uncharacterized protein [K13337]
* PtA15_1A563: uncharacterized protein [K13337]
* PtA15_12A410: uncharacterized protein [K13342]
* PtA15_1A222: uncharacterized protein [K13342]
* PtA15_2A770: uncharacterized protein [K13341]
* PtA15_11A14: uncharacterized protein [K13343]
* PtA15_1A49: uncharacterized protein [K13344]
* PtA15_12A247: uncharacterized protein [K28901]
* PtA15_16A391: uncharacterized protein [K06664; EC 2.3.2.27, 2.3.2.36]
* PtA15_1A1018: uncharacterized protein [K13346; EC 2.3.2.27]
* PtA15_1A560: uncharacterized protein [K13346; EC 2.3.2.27]
* PtA15_8A285: uncharacterized protein [K13345]
* PtA15_5A152: uncharacterized protein [K13338; EC 3.6.4.-]
* PtA15_11A656: uncharacterized protein [K13339; EC 3.6.4.-]
* PtA15_3A374: uncharacterized protein [K13352]
* PtA15_6A284: uncharacterized protein [K17969]
* PtA15_7A827: uncharacterized protein [K17970]
* PtA15_2A545: uncharacterized protein [K17065; EC 3.6.5.5]
* PtA15_8A288: uncharacterized protein [K06030; EC 3.6.5.-]
* PtA15_1A423: uncharacterized protein [K17775]
* PtA15_1A664: uncharacterized protein [K01897; EC 6.2.1.3]
* PtA15_6A744: uncharacterized protein [K01897; EC 6.2.1.3]
* PtA15_7A228: uncharacterized protein [K01897; EC 6.2.1.3]
* PtA15_1A532: uncharacterized protein [K00232; EC 1.3.3.6]
* PtA15_8A272: uncharacterized protein [K00232; EC 1.3.3.6]
* PtA15_5A303: uncharacterized protein [K14729; EC 4.2.1.-, 1.1.1.-]
* PtA15_16A251: uncharacterized protein [K07513; EC 2.3.1.16]
* PtA15_8A701: uncharacterized protein [K07513; EC 2.3.1.16]
* PtA15_11A310: uncharacterized protein [K03781; EC 1.11.1.6]
* PtA15_11A322: uncharacterized protein [K03781; EC 1.11.1.6]
* PtA15_8A550: uncharacterized protein [K03781; EC 1.11.1.6]
* PtA15_6A358: uncharacterized protein [K13237; EC 1.3.1.124]
* PtA15_11A62: uncharacterized protein [K00624; EC 2.3.1.7]
* PtA15_1A464: uncharacterized protein [K00624; EC 2.3.1.7]
* PtA15_5A334: uncharacterized protein [K00624; EC 2.3.1.7]
* PtA15_5A335: uncharacterized protein [K00624; EC 2.3.1.7]
* PtA15_10A426: uncharacterized protein [K22133; EC 6.2.1.8]
* PtA15_6A287: uncharacterized protein [K00031; EC 1.1.1.42]
* PtA15_4A60: uncharacterized protein [K28998; EC 3.1.1.1]
* PtA15_5A735: uncharacterized protein [K01647; EC 2.3.3.1]
* PtA15_11A571: uncharacterized protein [K00026; EC 1.1.1.37]
* PtA15_9A43: uncharacterized protein [K00026; EC 1.1.1.37]
* PtA15_16A128: uncharacterized protein [K01638; EC 2.3.3.9]
* PtA15_6A364: uncharacterized protein [K14454; EC 2.6.1.1]
* PtA15_8A618: uncharacterized protein [K01705; EC 4.2.1.36]
* PtA15_14A60: uncharacterized protein [K00486; EC 1.14.13.9]
* PtA15_2A170: uncharacterized protein [K00006; EC 1.1.1.8]
* PtA15_2A10: uncharacterized protein [K00383; EC 1.8.1.7]
* PtA15_5A242: uncharacterized protein [K01440; EC 3.5.1.19]
* PtA15_14A479: uncharacterized protein [K06944; EC 3.6.5.-]
* PtA15_18A435: uncharacterized protein [K12200]
* PtA15_13A466: uncharacterized protein [K15628; EC 7.6.2.4]
* PtA15_16A272: uncharacterized protein [K15628; EC 7.6.2.4]
* PtA15_4A29: uncharacterized protein [K13354]
* PtA15_5A180: uncharacterized protein [K13354]
* PtA15_3A54: uncharacterized protein [K05863]
